Ubiquinone biosynthesis in Brucella thiophenivorans

Class: Cofactor biosynthesis. Proteins placed by automatic annotation (unreviewed entries).

Member: 4-hydroxybenzoate polyprenyltransferase (EC 2.5.1.39). Genes: ubiA (CEV31_1675, A0A256FZK8)
  all-trans-octaprenyl diphosphate + 4-hydroxybenzoate = 4-hydroxy-3-(all-trans-octaprenyl)benzoate + diphosphate [RHEA:27782]
Member: 2-methoxy-6-polyprenyl-1,4-benzoquinol methylase (EC 2.1.1.201); demethylmenaquinone methyltransferase (EC 2.1.1.163). Genes: ubiE (CEV31_1486, A0A256FYZ1)
  a 2-methoxy-6-(all-trans-polyprenyl)benzene-1,4-diol + S-adenosyl-L-methionine = a 5-methoxy-2-methyl-3-(all-trans-polyprenyl)benzene-1,4-diol + S-adenosyl-L-homocysteine + H(+) [RHEA:28286]
  a 2-demethylmenaquinol + S-adenosyl-L-methionine = a menaquinol + S-adenosyl-L-homocysteine + H(+) [RHEA:42640]
Member: 3-demethylubiquinol 3-O-methyltransferase (EC 2.1.1.64); 2-polyprenyl-6-hydroxyphenol methylase (EC 2.1.1.222). Genes: ubiG (CEV31_0895, A0A256G0I4)
  a 3-demethylubiquinol + S-adenosyl-L-methionine = a ubiquinol + S-adenosyl-L-homocysteine + H(+) [RHEA:44380]
  a 3-(all-trans-polyprenyl)benzene-1,2-diol + S-adenosyl-L-methionine = a 2-methoxy-6-(all-trans-polyprenyl)phenol + S-adenosyl-L-homocysteine + H(+) [RHEA:31411]
Other members. Genes: ubiU (CEV31_3289, A0A256FIS2), ubiV (CEV31_3290, A0A256FIV5), CEV31_3224 (A0A256FJ44), ubiB (CEV31_1487, A0A256FYY7), CEV31_0980 (A0A256G0S0)
